UDP-alpha-D-glucuronate biosynthesis in Sphingomonas chungangi

Class: Nucleotide-sugar biosynthesis. Proteins placed by automatic annotation (unreviewed entries).

Sub-pathway: UDP-alpha-D-glucuronate from UDP-alpha-D-glucose
Step 1 of 1: UDP-glucose 6-dehydrogenase (EC 1.1.1.22). Genes: HZF05_17975 (A0A838LAX0)
  UDP-alpha-D-glucose + 2 NAD(+) + H2O = UDP-alpha-D-glucuronate + 2 NADH + 3 H(+) [RHEA:23596]
